A KEGG organism pathway
Organism: Paenibacillus kyungheensis (Prokaryotes > Bacteria > Bacilli > Paenibacillus)
Genes are placed on KEGG's reference pathway by orthology. The organism may not use every step.
Only part of this genome's gene assignments is listed here.

Reactions
* L-Alanine <=> D-Alanine (R00401, EC 5.1.1.1). Catalysed by alanine racemase: alr (PQ456_05875).
* D-Alanine => D-Alanyl-D-alanine. ATP + 2 D-Alanine <=> ADP + Orthophosphate + D-Alanyl-D-alanine (R01150, EC 6.3.2.4). Catalysed by D-alanine-D-alanine ligase: PQ456_02910.
* D-Glutamine => D-Glutamate. D-Glutamine + H2O <=> D-Glutamate + Ammonia (R01579, EC 3.5.1.2). Catalysed by glutaminase: glsA (PQ456_20310); phosphoribosylformylglycinamidine synthase subunit PurQ / glutaminase: purQ (PQ456_03320).
* D-Glutamate => UDP-N-acetylmuramoyl-L-alanyl-D-glutamate. ATP + UDP-N-acetylmuramoyl-L-alanine + D-Glutamate <=> ADP + Orthophosphate + UDP-N-acetylmuramoyl-L-alanyl-D-glutamate (R02783, EC 6.3.2.9). Catalysed by UDP-N-acetylmuramoylalanine--D-glutamate ligase: murD (PQ456_15415).
* L-Glutamate <=> D-Glutamate (R00260, EC 5.1.1.3). Catalysed by glutamate racemase: racE (PQ456_07590), murI (PQ456_15180).
* D-Cysteine => Pyruvate. D-Cysteine + H2O <=> Hydrogen sulfide + Ammonia + Pyruvate (R01874, EC 4.4.1.15). Catalysed by D-cysteine desulfhydrase: PQ456_07480.
* LL-2,6-Diaminoheptanedioate <=> meso-2,6-Diaminoheptanedioate (R02735, EC 5.1.1.7). Catalysed by diaminopimelate epimerase: dapF (PQ456_14970).
* meso-2,6-Diaminoheptanedioate => L-Lysine. meso-2,6-Diaminoheptanedioate <=> L-Lysine + CO2 (R00451, EC 4.1.1.20). Catalysed by diaminopimelate decarboxylase: PQ456_07120, lysA (PQ456_14325).

Name of this pathway: D-Amino acid metabolism - Paenibacillus kyungheensis
KEGG pathway pka00470
Class: Metabolism > Metabolism of other amino acids
